Photosynthesis > photophosphorylation > photosystem II > photosynthetic acclimation > acclimation factor activities > light-responsive regulatory protein (SEP)
Schrenkiella parvula, MapMan bin assignment (PLAZA 5.0)

Identifier: 1.1.1.5.5.3
Parent bin: Photosynthesis > photophosphorylation > photosystem II > photosynthetic acclimation > acclimation factor activities

Genes assigned to this bin (4):
- Sp3g10540
- Sp4g01050
- Sp7g25970
- Sp7g31960
